# Pag.B10G000795.4.v3.1
Organism: Populus alba x Populus glandulosa

Receptors in cell-cell communication lists:
1. Pag.A14G000589.1.v3.1: listed by PlantPhoneDB; from orthologs
2. Pag.B01G001692.2.v3.1: listed by PlantPhoneDB; from orthologs
3. Pag.B01G001692.3.v3.1: listed by PlantPhoneDB; from orthologs
4. Pag.B12G001249.1.v3.1: listed by PlantPhoneDB; from orthologs
5. Pag.B14G000541.10.v3.1: listed by PlantPhoneDB; from orthologs
6. Pag.B14G000541.6.v3.1: listed by PlantPhoneDB; from orthologs
7. Pag.B14G000541.7.v3.1: listed by PlantPhoneDB; from orthologs
8. Pag.B14G000541.8.v3.1: listed by PlantPhoneDB; from orthologs
9. Pag.B14G000541.9.v3.1: listed by PlantPhoneDB; from orthologs